FAD biosynthesis in Extensimonas vulgaris

Class: Cofactor biosynthesis. Proteins placed by automatic annotation (unreviewed entries).

Sub-pathway: FAD from FMN
Step 1 of 1: FAD synthase (EC 2.7.7.2); riboflavin kinase (EC 2.7.1.26). Genes: DFR45_10765 (A0A369AIQ2)
  FMN + ATP + H(+) = FAD + diphosphate [RHEA:17237]
  riboflavin + ATP = FMN + ADP + H(+) [RHEA:14357]
